Carbapenem biosynthesis - Schaalia odontolytica
KEGG pathway soo00332
Organism: Schaalia odontolytica (Prokaryotes > Bacteria > Actinomycetota > Schaalia)
Projected from a reference pathway through KEGG orthologs, so not all of it need apply to this organism.
Class: Metabolism > Biosynthesis of other secondary metabolites

Reactions
L-Glutamate => L-Glutamyl 5-phosphate. ATP + L-Glutamate <=> ADP + L-Glutamyl 5-phosphate (R00239, EC 2.7.2.11). Catalysed by glutamate 5-kinase: FBF35_06320.
L-Glutamyl 5-phosphate => L-Glutamate 5-semialdehyde. L-Glutamate 5-semialdehyde + Orthophosphate + NADP+ <=> L-Glutamyl 5-phosphate + NADPH + H+ (R03313, EC 1.2.1.41). Catalysed by glutamate-5-semialdehyde dehydrogenase: FBF35_06315.
